C.cajan_20775 targets
Cajanus cajan, PlantRegMap

Method: promoter scan with the factor's binding motif, no further support

Genes with the motif in their promoter (437):
C.cajan_39551 C.cajan_13027 C.cajan_33476 C.cajan_25855 C.cajan_05727 C.cajan_21577 C.cajan_02582 C.cajan_33657 C.cajan_35024 C.cajan_21716 C.cajan_27471 C.cajan_26186 C.cajan_48315 C.cajan_12005 C.cajan_15744 C.cajan_43389 C.cajan_43816 C.cajan_09480 C.cajan_41903 C.cajan_43031 C.cajan_29940 C.cajan_02411 C.cajan_32893 C.cajan_40498 C.cajan_36762
C.cajan_36740 C.cajan_42748 C.cajan_07861 C.cajan_32212 C.cajan_11711 C.cajan_10317 C.cajan_15336 C.cajan_32188 C.cajan_38379 C.cajan_46938 C.cajan_01804 C.cajan_25965 C.cajan_12494 C.cajan_30039 C.cajan_12405 C.cajan_46031 C.cajan_45773 C.cajan_35896 C.cajan_39678 C.cajan_13812 C.cajan_07549 C.cajan_01104 C.cajan_11383 C.cajan_10057 C.cajan_47738
C.cajan_23442 C.cajan_20671 C.cajan_09829 C.cajan_38298 C.cajan_38731 C.cajan_39461 C.cajan_42646 C.cajan_14946 C.cajan_13391 C.cajan_08438 C.cajan_13930 C.cajan_02951 C.cajan_16049 C.cajan_16284 C.cajan_32675 C.cajan_13264 C.cajan_41576 C.cajan_16874 C.cajan_25998 C.cajan_43919 C.cajan_44158 C.cajan_17252 C.cajan_43387 C.cajan_37978 C.cajan_43926
C.cajan_00638 C.cajan_38103 C.cajan_20669 C.cajan_16348 C.cajan_10800 C.cajan_10018 C.cajan_05801 C.cajan_19916 C.cajan_18123 C.cajan_48573 C.cajan_23088 C.cajan_25652 C.cajan_20989 C.cajan_35670 C.cajan_34940 C.cajan_27024 C.cajan_02501 C.cajan_44882 C.cajan_01844 C.cajan_24727 C.cajan_03636 C.cajan_46645 C.cajan_06026 C.cajan_24119 C.cajan_19476
C.cajan_18979 C.cajan_45748 C.cajan_39604 C.cajan_39658 C.cajan_30952 C.cajan_21971 C.cajan_16329 C.cajan_21973 C.cajan_34794 C.cajan_09399 C.cajan_25257 C.cajan_36259 C.cajan_02351 C.cajan_11941 C.cajan_43548 C.cajan_12715 C.cajan_43409 C.cajan_18991 C.cajan_32868 C.cajan_14208 C.cajan_15750 C.cajan_48074 C.cajan_00977 C.cajan_27395 C.cajan_33212
C.cajan_28203 C.cajan_39295 C.cajan_35311 C.cajan_34843 C.cajan_00738 C.cajan_25870 C.cajan_35207 C.cajan_23258 C.cajan_37271 C.cajan_22917 C.cajan_06755 C.cajan_11287 C.cajan_29684 C.cajan_45821 C.cajan_08834 C.cajan_42051 C.cajan_23884 C.cajan_12424 C.cajan_29342 C.cajan_25900 C.cajan_02429 C.cajan_43927 C.cajan_02637 C.cajan_16100 C.cajan_42284
C.cajan_01754 C.cajan_31238 C.cajan_03067 C.cajan_10023 C.cajan_02523 C.cajan_17091 C.cajan_32375 C.cajan_36004 C.cajan_30048 C.cajan_36046 C.cajan_29992 C.cajan_24137 C.cajan_14388 C.cajan_13258 C.cajan_44721 C.cajan_07476 C.cajan_42323 C.cajan_04470 C.cajan_47348 C.cajan_27194 C.cajan_35777 C.cajan_12387 C.cajan_03600 C.cajan_35910 C.cajan_47168
C.cajan_06664 C.cajan_10647 C.cajan_44098 C.cajan_14347 C.cajan_41158 C.cajan_28366 C.cajan_08511 C.cajan_08046 C.cajan_37860 C.cajan_12647 C.cajan_44649 C.cajan_29725 C.cajan_27441 C.cajan_12253 C.cajan_24829 C.cajan_04443 C.cajan_13141 C.cajan_08220 C.cajan_35884 C.cajan_12814 C.cajan_12992 C.cajan_17602 C.cajan_40057 C.cajan_02229 C.cajan_47587
C.cajan_02460 C.cajan_35898 C.cajan_38516 C.cajan_30049 C.cajan_09351 C.cajan_48181 C.cajan_29959 C.cajan_27173 C.cajan_35846 C.cajan_18992 C.cajan_20717 C.cajan_34612 C.cajan_38663 C.cajan_45287 C.cajan_25178 C.cajan_36896 C.cajan_41253 C.cajan_29683 C.cajan_39450 C.cajan_07524 C.cajan_27515 C.cajan_45467 C.cajan_27976 C.cajan_40627 C.cajan_38757
C.cajan_02950 C.cajan_14652 C.cajan_29592 C.cajan_41449 C.cajan_00951 C.cajan_05521 C.cajan_26885 C.cajan_00462 C.cajan_25039 C.cajan_13806 C.cajan_24007 C.cajan_00463 C.cajan_16868 C.cajan_43262 C.cajan_21387 C.cajan_13261 C.cajan_44857 C.cajan_13379 C.cajan_46257 C.cajan_09764 C.cajan_25714 C.cajan_23185 C.cajan_26368 C.cajan_35208 C.cajan_31240
C.cajan_41003 C.cajan_22103 C.cajan_37753 C.cajan_12995 C.cajan_24610 C.cajan_26444 C.cajan_41751 C.cajan_20676 C.cajan_23199 C.cajan_39293 C.cajan_01929 C.cajan_35284 C.cajan_08234 C.cajan_31947 C.cajan_37752 C.cajan_05848 C.cajan_38040 C.cajan_29473 C.cajan_30889 C.cajan_06993 C.cajan_15533 C.cajan_36924 C.cajan_05598 C.cajan_14181 C.cajan_34941
C.cajan_42811 C.cajan_37853 C.cajan_01978 C.cajan_01457 C.cajan_43964 C.cajan_41757 C.cajan_07372 C.cajan_06376 C.cajan_38391 C.cajan_36007 C.cajan_32276 C.cajan_01040 C.cajan_09177 C.cajan_33646 C.cajan_32368 C.cajan_35862 C.cajan_12764 C.cajan_27107 C.cajan_12661 C.cajan_24114 C.cajan_22987 C.cajan_28605 C.cajan_21943 C.cajan_26227 C.cajan_15603
C.cajan_30511 C.cajan_14949 C.cajan_47122 C.cajan_39289 C.cajan_11056 C.cajan_10665 C.cajan_27451 C.cajan_08169 C.cajan_29226 C.cajan_18088 C.cajan_22795 C.cajan_39176 C.cajan_35718 C.cajan_41455 C.cajan_45883 C.cajan_31859 C.cajan_27466 C.cajan_34862 C.cajan_32620 C.cajan_42816 C.cajan_03633 C.cajan_43573 C.cajan_47745 C.cajan_11408 C.cajan_04910
C.cajan_34834 C.cajan_29270 C.cajan_31664 C.cajan_28075 C.cajan_02852 C.cajan_37811 C.cajan_13815 C.cajan_00159 C.cajan_03100 C.cajan_07443 C.cajan_26253 C.cajan_46921 C.cajan_10451 C.cajan_40509 C.cajan_46807 C.cajan_26888 C.cajan_36851 C.cajan_19423 C.cajan_18921 C.cajan_29026 C.cajan_45843 C.cajan_16343 C.cajan_26684 C.cajan_33553 C.cajan_10293
C.cajan_43748 C.cajan_18451 C.cajan_06745 C.cajan_37699 C.cajan_28367 C.cajan_33568 C.cajan_04009 C.cajan_09996 C.cajan_38084 C.cajan_05350 C.cajan_23750 C.cajan_20789 C.cajan_16649 C.cajan_03321 C.cajan_18129 C.cajan_15339 C.cajan_33733 C.cajan_45066 C.cajan_34803 C.cajan_37903 C.cajan_30712 C.cajan_30122 C.cajan_35193 C.cajan_33976 C.cajan_35170
C.cajan_46164 C.cajan_19121 C.cajan_46415 C.cajan_29991 C.cajan_13796 C.cajan_20484 C.cajan_40273 C.cajan_30037 C.cajan_40500 C.cajan_47550 C.cajan_41282 C.cajan_21334 C.cajan_41752 C.cajan_09441 C.cajan_18963 C.cajan_27760 C.cajan_25162 C.cajan_01673 C.cajan_44359 C.cajan_39669 C.cajan_13204 C.cajan_13190 C.cajan_34867 C.cajan_06858 C.cajan_04444
C.cajan_29399 C.cajan_43348 C.cajan_29264 C.cajan_35893 C.cajan_36681 C.cajan_40444 C.cajan_42145 C.cajan_33141 C.cajan_36753 C.cajan_18396 C.cajan_40801 C.cajan_22936 C.cajan_06127 C.cajan_05685 C.cajan_07250 C.cajan_08659 C.cajan_18808 C.cajan_00469 C.cajan_38133 C.cajan_46445 C.cajan_26390 C.cajan_12467 C.cajan_00195 C.cajan_39256 C.cajan_17609
C.cajan_19297 C.cajan_37008 C.cajan_24132 C.cajan_19895 C.cajan_43809 C.cajan_23836 C.cajan_03083 C.cajan_19008 C.cajan_09906 C.cajan_00902 C.cajan_05769 C.cajan_45968
